AGORA2 Ralstonia sp 5 7 47FAA: Glycolysis/gluconeogenesis
Organism: Ralstonia sp 5 7 47FAA
29 reactions and 38 genes.

1. alcohol dehydrogenase (ethanol) (ALCD2x), EC 1.1.1.1, 1.1.1.71
   Ethanol + NAD+ <=> Acetaldehyde + H+ + NADH  (cytosol)
   Genes: (658664.3.peg.2148 and 658664.3.peg.4203) or 658664.3.peg.3466 or 658664.3.peg.4467 or 658664.3.peg.4936 or 658664.3.peg.667

2. Aldehyde Dehydrogenase (Acetaldehyde, NAD) (ALDD2x), EC 1.2.1.3, 1.2.1.5
   Acetaldehyde + H2O + NAD+ => Acetate + 2 H+ + NADH  (cytosol)
   Genes: 658664.3.peg.3040 or 658664.3.peg.3096 or 658664.3.peg.766

3. Acetyl Coenzyme A Synthetase (ACS), EC 6.2.1.1
   Acetate + ATP + CoA => Acetyl-CoA + AMP + Diphosphate  (cytosol)
   Genes: 658664.3.peg.205 or 658664.3.peg.3870 or (658664.3.peg.49 and 658664.3.peg.50) or 658664.3.peg.991

4. pyruvate dehydrogenase (dihydrolipoamide) reversible (PDHbr), EC 2.3.1.12
   S-Acetyldihydrolipoamide + CoA <=> Acetyl-CoA + dihydrolipoamide  (cytosol)
   Genes: 658664.3.peg.4059

5. pyruvate dehydrogenase (dihydrolipoamide dehydrogenase) (PDHc), EC 1.8.1.4
   dihydrolipoamide + NAD+ => H+ + lipoamide + NADH  (cytosol)
   Genes: 658664.3.peg.3752 or 658664.3.peg.4061

6. aldehyde dehydrogenase D glyceraldehyde NAD (ALDD8x)
   D-Glyceraldehyde + H2O + NAD+ => D-glycerate + 2 H+ + NADH  (cytosol)
   Genes: 658664.3.peg.3040 or 658664.3.peg.3096 or 658664.3.peg.766

7. 6-phospho-beta-glucosidase (BGLA1), EC 3.2.1.86
   6-Phospho-beta-D-glucosyl-(1,4)-D-glucose + H2O => D-Glucose 6-phosphate + D-glucose  (cytosol)

8. alpha-D-Glucose 6-phosphate ketol-isomerase (G6PI), EC 5.3.1.9
   D-Glucose 6-phosphate <=> beta-D-glucose 6-phosphate  (cytosol)
   Genes: 658664.3.peg.3413

9. beta-D-Glucose 6-phosphate ketol-isomerase (G6PI3), EC 5.3.1.9
   beta-D-glucose 6-phosphate <=> D-Fructose 6-phosphate  (cytosol)
   Genes: 658664.3.peg.3413

10. Phosphofructokinase (PFK), EC 2.7.1.11
   ATP + D-Fructose 6-phosphate => ADP + D-Fructose 1,6-bisphosphate + H+  (cytosol)

11. Fructose-Bisphosphate Aldolase (FBA), EC 4.1.2.13
   D-Fructose 1,6-bisphosphate <=> Dihydroxyacetone phosphate + Glyceraldehyde 3-phosphate  (cytosol)
   Genes: 658664.3.2078_5.peg

12. Triose-Phosphate Isomerase (TPI), EC 5.3.1.1
   Dihydroxyacetone phosphate <=> Glyceraldehyde 3-phosphate  (cytosol)
   Genes: 658664.3.3308_45.peg

13. Glyceraldehyde-3-Phosphate Dehydrogenase (GAPD), EC 1.2.1.12, 1.2.1.59
   Glyceraldehyde 3-phosphate + NAD+ + phosphate <=> 3-Phospho-D-glyceroyl phosphate + H+ + NADH  (cytosol)

14. Acylphosphatase (ACYP), EC 3.6.1.7
   3-Phospho-D-glyceroyl phosphate + H2O => 3-Phospho-D-glycerate + H+ + phosphate  (cytosol)
   Genes: 658664.3.peg.1971

15. Phosphoglycerate Kinase (PGK), EC 2.7.2.3
   3-Phospho-D-glycerate + ATP <=> 3-Phospho-D-glyceroyl phosphate + ADP  (cytosol)
   Genes: 658664.3.2076_30.peg

16. Phosphoglycerate Mutase (PGM), EC 5.4.2.1, 5.4.2.11, 5.4.2.12
   D-Glycerate 2-phosphate <=> 3-Phospho-D-glycerate  (cytosol)
   Genes: 658664.3.1562_33.peg

17. Fructose-Bisphosphatase (FBP), EC 3.1.3.11
   D-Fructose 1,6-bisphosphate + H2O => D-Fructose 6-phosphate + phosphate  (cytosol)
   Genes: 658664.3.3259_8.peg

18. Glucose-6-Phosphate Isomerase (PGI), EC 5.3.1.9
   D-Glucose 6-phosphate <=> D-Fructose 6-phosphate  (cytosol)
   Genes: 658664.3.3413_27.peg

19. Phosphoglucomutase (PGMT), EC 5.4.2.2, 5.4.2.5, 5.4.2.8
   D-Glucose 1-phosphate <=> D-Glucose 6-phosphate  (cytosol)

20. Hexokinase (D-Glucose:ATP) (HEX1), EC 2.7.1.1, 2.7.1.2
   ATP + D-glucose => ADP + D-Glucose 6-phosphate + H+  (cytosol)
   Genes: 658664.3.peg.366

21. Enolase (ENO), EC 4.2.1.11
   D-Glycerate 2-phosphate <=> H2O + Phosphoenolpyruvate  (cytosol)
   Genes: 658664.3.2664_3.peg

22. Pyruvate Kinase (PYK), EC 2.7.1.40
   ADP + H+ + Phosphoenolpyruvate => ATP + Pyruvate  (cytosol)
   Genes: 658664.3.2060_36.peg or 658664.3.2077_36.peg or 658664.3.406_36.peg

23. L-Lactate Dehydrogenase (LDH_L), EC 1.1.1.27
   L-lactate + NAD+ <=> H+ + NADH + Pyruvate  (cytosol)

24. Pyruvate,phosphate dikinase. (PPDK), EC 2.7.9.1
   ATP + phosphate + Pyruvate => AMP + H+ + Phosphoenolpyruvate + Diphosphate  (cytosol)
   Genes: 658664.3.peg.4152

25. phosphoenolpyruvate synthase (PPS), EC 2.7.9.2
   ATP + H2O + Pyruvate => AMP + 2 H+ + Phosphoenolpyruvate + phosphate  (cytosol)
   Genes: 658664.3.peg.227 or (658664.3.peg.3584 and 658664.3.peg.3585) or 658664.3.peg.4148

26. fructose-1-phosphate kinase (FRUK), EC 2.7.1.56
   ATP + D-Fructose 1-phosphate => ADP + D-Fructose 1,6-bisphosphate + H+  (cytosol)
   Genes: 658664.3.peg.4146 or 658664.3.peg.4491

27. ATPD-glucose 6-phosphotransferase (HEXb), EC 2.7.1.1
   ATP + beta D-glucose => ADP + beta-D-glucose 6-phosphate + H+  (cytosol)
   Genes: 658664.3.peg.366

28. Phosphoenolpyruvate Carboxykinase (GTP) (PEPCK), EC 4.1.1.32
   GTP + Oxaloacetate => CO2 + GDP + Phosphoenolpyruvate  (cytosol)
   Genes: 658664.3.1798_21.peg

29. Phosphofructokinase (PFK_2), EC 2.7.1.11
   ATP + D-Tagatose 6-phosphate => ADP + H+ + D-Tagatose 1,6-biphosphate  (cytosol)
   Genes: 658664.3.peg.4146 or (658664.3.peg.4146 and 658664.3.peg.4491)